# Ether lipid metabolism - Cupriavidus pinatubonensis JMP134
KEGG pathway reu00565
Organism: Cupriavidus pinatubonensis JMP134 (Prokaryotes > Bacteria > Betaproteobacteria > Cupriavidus)
Genes are placed on KEGG's reference pathway by orthology. The organism may not use every step.
Class: Metabolism > Lipid metabolism

Reactions
  O-1-Alk-1-enyl-2-acyl-sn-glycero-3-phosphoethanolamine => 1-Alkenyl-2-acylglycerol. O-1-Alk-1-enyl-2-acyl-sn-glycero-3-phosphoethanolamine + H2O <=> 1-Alkenyl-2-acylglycerol + Ethanolamine phosphate (R07381, EC 3.1.4.3). Catalysed by phospholipase C: Reut_B4287.
  O-1-Alk-1-enyl-2-acyl-sn-glycero-3-phosphoethanolamine => 2-Acyl-1-(1-alkenyl)-sn-glycero-3-phosphate. O-1-Alk-1-enyl-2-acyl-sn-glycero-3-phosphoethanolamine + H2O <=> 2-Acyl-1-(1-alkenyl)-sn-glycero-3-phosphate + Ethanolamine (R07385, EC 3.1.4.4). Catalysed by phospholipase D1/2: Reut_A3205.
